L-phenylalanine degradation in Anisakis simplex

Class: Amino-acid degradation. Proteins placed by automatic annotation (unreviewed entries).

Sub-pathway: acetoacetate and fumarate from L-phenylalanine
Step 1 of 6: phenylalanine 4-monooxygenase (EC 1.14.16.1). Genes: ASIM_LOCUS71 (A0A0M3IY42)
  (6R)-L-erythro-5,6,7,8-tetrahydrobiopterin + L-phenylalanine + O2 = (4aS,6R)-4a-hydroxy-L-erythro-5,6,7,8-tetrahydrobiopterin + L-tyrosine [RHEA:20273]
Step 2 of 6: tyrosine transaminase (EC 2.6.1.5); aromatic-amino-acid transaminase (EC 2.6.1.57). Genes: ASIM_LOCUS10875 (A0A0M3JTG3)
  L-tyrosine + 2-oxoglutarate = 3-(4-hydroxyphenyl)pyruvate + L-glutamate [RHEA:15093]
Step 6 of 6: fumarylacetoacetase (EC 3.7.1.2). Genes: ASIM_LOCUS5950 (A0A0M3JEX0), ASIM_LOCUS15444 (A0A0M3K4Z6), ASIM_LOCUS15708 (A0A0M3K5R0)
  4-fumarylacetoacetate + H2O = acetoacetate + fumarate + H(+) [RHEA:10244]

Not placed at a step:
Other members. Genes: ASIM_LOCUS11167 (A0A3P6QP22)
